LOC_Os01g59660 targets
Oryza sativa Japonica Group, PlantRegMap

Genes with the motif in their promoter (360):
LOC_Os06g27800 LOC_Os02g24330 LOC_Os05g11780 LOC_Os05g35190 LOC_Os07g44780 LOC_Os01g66379 LOC_Os02g04790 LOC_Os11g19140 LOC_Os10g15140 LOC_Os01g47256 LOC_Os09g12700 LOC_Os03g32630 LOC_Os04g38042 LOC_Os03g22720 LOC_Os11g36560 LOC_Os04g02500 LOC_Os04g38940 LOC_Os10g31320 LOC_Os04g38680 LOC_Os09g04420 LOC_Os01g60800 LOC_Os05g13904 LOC_Os11g06180 LOC_Os03g16990 LOC_Os04g10860
LOC_Os01g08610 LOC_Os03g28260 LOC_Os08g33050 LOC_Os01g41020 LOC_Os12g26044 LOC_Os05g40170 LOC_Os11g43780 LOC_Os09g27080 LOC_Os03g47693 LOC_Os06g51440 LOC_Os02g03120 LOC_Os08g41070 LOC_Os01g73760 LOC_Os06g43480 LOC_Os04g56230 LOC_Os03g07360 LOC_Os03g43270 LOC_Os10g05530 LOC_Os11g42420 LOC_Os10g04500 LOC_Os06g23850 LOC_Os01g43680 LOC_Os03g11150 LOC_Os01g22680 LOC_Os06g46050
LOC_Os11g19780 LOC_Os11g14544 LOC_Os08g20486 LOC_Os06g48940 LOC_Os02g29464 LOC_Os09g36160 LOC_Os04g43010 LOC_Os07g43160 LOC_Os06g34680 LOC_Os09g25880 LOC_Os10g11500 LOC_Os06g04820 LOC_Os04g03640 LOC_Os01g45840 LOC_Os11g31940 LOC_Os03g46560 LOC_Os05g49830 LOC_Os01g70190 LOC_Os10g42724 LOC_Os08g10340 LOC_Os08g33479 LOC_Os02g07720 LOC_Os02g12890 LOC_Os01g58910 LOC_Os03g60890
LOC_Os06g47940 LOC_Os12g09210 LOC_Os02g24570 LOC_Os03g02685 LOC_Os09g17329 LOC_Os02g55060 LOC_Os01g07570 LOC_Os02g13820 LOC_Os02g13550 LOC_Os07g42632 LOC_Os09g37180 LOC_Os04g26240 LOC_Os03g27820 LOC_Os04g16280 LOC_Os03g48760 LOC_Os02g49700 LOC_Os03g63440 HKT1;3 LOC_Os12g17800 LOC_Os09g23250 LOC_Os12g34210 LOC_Os07g09320 LOC_Os03g17520 LOC_Os11g27740 LOC_Os07g01940
LOC_Os07g15280 LOC_Os02g46110 LOC_Os03g63270 LOC_Os01g53000 LOC_Os01g66400 LOC_Os03g10250 LOC_Os02g20000 LOC_Os03g51000 LOC_Os07g19370 LOC_Os11g24080 LOC_Os01g31930 LOC_Os11g05650 LOC_Os02g11700 LOC_Os08g02990 LOC_Os04g51260 LOC_Os06g41850 LOC_Os06g18100 LOC_Os01g72690 LOC_Os04g51310 LOC_Os10g06640 LOC_Os06g13140 LOC_Os01g11670 LOC_Os12g18510 LOC_Os06g23530 LOC_Os05g03460
LOC_Os10g42660 LOC_Os02g17970 LOC_Os06g28170 LOC_Os05g38090 LOC_Os05g45900 LOC_Os08g38340 LOC_Os07g42250 LOC_Os03g03460 LOC_Os10g20480 LOC_Os12g31230 LOC_Os10g35130 LOC_Os06g18870 LOC_Os11g22040 LOC_Os08g08110 LOC_Os01g63400 LOC_Os03g42740 LOC_Os10g38700 LOC_Os07g13880 LOC_Os12g42200 LOC_Os04g44820 LOC_Os08g08750 LOC_Os11g10260 LOC_Os07g25260 LOC_Os01g52020 LOC_Os01g13540
LOC_Os07g48130 LOC_Os04g55420 LOC_Os03g39350 LOC_Os05g23820 LOC_Os09g31310 LOC_Os01g56010 LOC_Os04g24720 LOC_Os06g04360 LOC_Os02g04380 LOC_Os08g39250 LOC_Os02g37570 LOC_Os04g52606 LOC_Os07g23270 LOC_Os03g02450 LOC_Os10g14830 LOC_Os12g43750 LOC_Os10g09300 LOC_Os09g10180 LOC_Os02g24710 LOC_Os07g29450 LOC_Os04g34330 LOC_Os08g03920 LOC_Os01g46710 LOC_Os01g52370 LOC_Os09g21710
LOC_Os03g43480 LOC_Os04g45940 LOC_Os05g07900 LOC_Os07g16000 LOC_Os09g18460 LOC_Os12g36850 LOC_Os05g11730 LOC_Os03g59100 LOC_Os09g22120 LOC_Os12g33390 LOC_Os01g27240 LOC_Os07g47510 LOC_Os09g17270 LOC_Os11g03060 LOC_Os07g29550 LOC_Os10g01180 LOC_Os12g18940 LOC_Os01g13650 LOC_Os11g06580 LOC_Os08g40380 LOC_Os12g30740 LOC_Os02g27790 LOC_Os06g02555 LOC_Os06g41570 LOC_Os01g36410
LOC_Os01g21740 LOC_Os04g06070 LOC_Os02g39290 LOC_Os11g11100 LOC_Os04g55100 LOC_Os07g38700 LOC_Os09g02520 LOC_Os01g43120 LOC_Os01g57880 LOC_Os04g26910 LOC_Os12g29950 LOC_Os09g31450 LOC_Os11g39140 LOC_Os04g37810 LOC_Os06g47490 LOC_Os09g01930 LOC_Os02g09090 LOC_Os03g24550 LOC_Os08g09910 LOC_Os04g12440 LOC_Os04g52650 LOC_Os07g23470 LOC_Os10g05500 LOC_Os11g16510 LOC_Os07g09510
LOC_Os03g39390 LOC_Os04g37490 LOC_Os01g41630 LOC_Os08g26510 LOC_Os05g07120 LOC_Os05g01530 LOC_Os10g08540 LOC_Os01g09320 LOC_Os01g34350 LOC_Os12g38230 LOC_Os06g15800 LOC_Os05g37880 LOC_Os04g41830 LOC_Os05g33150 LOC_Os03g20290 LOC_Os12g36410 LOC_Os04g42560 LOC_Os03g27550 LOC_Os07g12950 LOC_Os06g40920 LOC_Os05g28770 LOC_Os02g29250 LOC_Os05g29900 LOC_Os01g38330 LOC_Os05g45990
LOC_Os08g29100 ChrSy.fgenesh.gene.16 LOC_Os09g03220 LOC_Os01g43160 LOC_Os02g05210 LOC_Os02g18840 LOC_Os01g43080 LOC_Os05g25780 LOC_Os03g06930 LOC_Os06g46260 LOC_Os04g08690 LOC_Os02g27780 LOC_Os02g20520 LOC_Os01g23290 LOC_Os08g21830 LOC_Os04g44890 LOC_Os01g24040 LOC_Os02g19220 ChrUn.fgenesh.gene.7 LOC_Os01g01040 LOC_Os03g59200 LOC_Os03g01018 LOC_Os10g05660 LOC_Os03g64320 LOC_Os07g29580
LOC_Os07g26530 LOC_Os04g20630 LOC_Os12g12460 LOC_Os11g08280 LOC_Os11g16970 LOC_Os02g26560 LOC_Os07g01470 LOC_Os12g05750 LOC_Os05g30740 LOC_Os05g20530 LOC_Os09g39430 LOC_Os07g26960 LOC_Os11g43900 LOC_Os12g23480 LOC_Os09g04520 LOC_Os05g13640 LOC_Os01g66920 LOC_Os07g13890 LOC_Os02g50810 LOC_Os10g03230 LOC_Os01g59770 LOC_Os06g08154 LOC_Os07g12100 LOC_Os02g24574 LOC_Os04g36590
LOC_Os08g28770 LOC_Os12g31110 LOC_Os01g67890 LOC_Os06g04760 LOC_Os03g06600 LOC_Os01g21350 LOC_Os02g33730 LOC_Os05g26730 LOC_Os06g13960 LOC_Os06g30340 LOC_Os10g03430 LOC_Os02g25550 LOC_Os02g02390 LOC_Os02g12910 ChrSy.fgenesh.gene.83 LOC_Os03g56860 LOC_Os11g46280 LOC_Os10g18830 LOC_Os08g03750 LOC_Os02g22300 LOC_Os02g07900 LOC_Os09g26370 LOC_Os01g04130 LOC_Os11g15450 LOC_Os01g53255
LOC_Os02g09980 LOC_Os05g06430 LOC_Os08g39460 LOC_Os01g61100 LOC_Os09g17370 LOC_Os06g09530 LOC_Os10g21402 LOC_Os01g14880 LOC_Os05g20350 LOC_Os07g04180 LOC_Os10g16960 LOC_Os07g35950 LOC_Os08g29854 LOC_Os12g01320 LOC_Os05g25690 LOC_Os03g48230 LOC_Os09g32988 LOC_Os02g04090 LOC_Os11g34364 LOC_Os04g52440 LOC_Os03g52700 LOC_Os08g21720 LOC_Os09g16950 LOC_Os11g38180 LOC_Os07g07220
LOC_Os02g53120 LOC_Os02g48116 LOC_Os07g07210 LOC_Os02g07910 LOC_Os03g63760 LOC_Os03g62150 LOC_Os02g50240 LOC_Os12g12470 LOC_Os01g05250 LOC_Os02g56600
